Phototransduction - fly - Drosophila pseudoobscura
KEGG pathway dpo04745
Organism: Drosophila pseudoobscura (Eukaryotes > Animals > Insects > Diptera)
Derived from the reference map by orthology, which does not show that the pathway is active here.
Class: Organismal Systems > Sensory system

## Interactions and regulation (reference wiring, genes placed by orthology)
Key: -> activation, -| inhibition, => induced expression, =| repressed expression, --- binding, -+- dissociation, ..> indirect effect, -/- lost interaction, ... state change.
ninaE -> Gbeta76C/Ggamma30A/4804929 [GNAQ]
Gbeta76C/Ggamma30A/4804929 [GNAQ] -> norpA/Plc21C
norpA/Plc21C -> Diacylglycerol; D-myo-Inositol 1,4,5-trisphosphate
Arachidonate -> trp
Calcium cation ..> trp
ninaE --- (3R)-11-cis-3-Hydroxyretinal/(3S)-11-cis-3-Hydroxyretinal
ninaE --- (3R)-all-trans-3-Hydroxyretinal/(3S)-all-trans-3-Hydroxyretinal

## Genes
ninaE (4802902): opsin Rh1 [K13802]
4804929: G protein alpha q subunit isoform X7 [K04634]
Gbeta76C (4811861): guanine nucleotide-binding protein subunit beta-2 [K07972]
Ggamma30A (4816267): guanine nucleotide-binding protein subunit gamma-e [K04547]
norpA (4815604): 1-phosphatidylinositol 4,5-bisphosphate phosphodiesterase isoform X1 [K05858; EC 3.1.4.11]
Plc21C (4817453): 1-phosphatidylinositol 4,5-bisphosphate phosphodiesterase classes I and II isoform X1 [K05858; EC 3.1.4.11]
trp (4800281): transient receptor potential protein [K04967]
